# Cell cycle organisation > mitosis and meiosis > meiotic recombination > meiotic double strand break processing

Organism: Micromonas commoda
Source: MapMan bin assignment (PLAZA 5.0)

Cell cycle organisation > mitosis and meiosis > meiotic recombination > meiotic double strand break processing > MRE11-RAD50-NBS1 (MRN) complex (3):
MCO11G052 MCO01G132 MCO13G379

Cell cycle organisation > mitosis and meiosis > meiotic recombination > meiotic double strand break processing > ssDNA endonuclease (COM1/SAE2) (1):
MCO05G132

Identifier: 13.3.5.3
Parent bin: Cell cycle organisation > mitosis and meiosis > meiotic recombination
Child terms with annotated genes: Cell cycle organisation > mitosis and meiosis > meiotic recombination > meiotic double strand break processing > MRE11-RAD50-NBS1 (MRN) complex (3); Cell cycle organisation > mitosis and meiosis > meiotic recombination > meiotic double strand break processing > ssDNA endonuclease (COM1/SAE2) (1)
